# Nucleotide excision repair - Methanosarcina hadiensis
KEGG pathway mhab03420
Organism: Methanosarcina hadiensis (Prokaryotes > Archaea > Methanobacteriota > Methanosarcina)
The steps and any description are KEGG's general ones. This genome's genes are matched to them by orthology.
Only part of this genome's gene assignments is listed here.
Class: Genetic Information Processing > Replication and repair

[Genes]
* uvrA (RSJ42_05705): excinuclease ABC subunit A [K03701]
* uvrB (RSJ42_05695): excinuclease ABC subunit B [K03702]
* uvrC (RSJ42_05700): excinuclease ABC subunit C [K03703]
